Organism: Cuniculiplasma divulgatum. Proteins placed by automatic annotation (unreviewed entries).

Sub-pathway: GMP from XMP (L-Gln route)
Step 1 of 1: GMP synthase (glutamine-hydrolyzing) (EC 6.3.5.2). Genes: CPM_0498 (A0A1N5TBP4)
  XMP + L-glutamine + ATP + H2O = GMP + L-glutamate + AMP + diphosphate + 2 H(+) [RHEA:11680]

Pathway: GMP biosynthesis (purine metabolism) in Cuniculiplasma divulgatum.
